Pathway: Nitrogen metabolism - Berryella wangjianweii
KEGG pathway bwa00910
Organism: Berryella wangjianweii (Prokaryotes > Bacteria > Actinomycetota > Berryella)
Projected from a reference pathway through KEGG orthologs, so not all of it need apply to this organism.
Class: Metabolism > Energy metabolism

The biological process of the nitrogen cycle is a complex interplay among different microorganisms catalyzing different reactions, where nitrogen is found in various oxidation states ranging from +5 in nitrate to -3 in ammonia. The core nitrogen cycle involves four reduction pathways and two oxidation pathways. Nitrogen fixation is the process of reducing atmospheric molecular nitrogen to ammonia, a biologically useful reduced form incorporated into amino acids and other vital compounds. The ability of fixing atmospheric nitrogen by the nitrogenase enzyme complex is present in restricted prokaryotes (diazotrophs). The other reduction pathways are assimilatory nitrate reduction and dissimilatory nitrate reduction both for conversion to ammonia, and denitrification. Denitrification is a respiration in which nitrate or nitrite is reduced as a terminal electron acceptor under low oxygen or anoxic conditions, producing gaseous nitrogen compounds (N2, NO and N2O) to the atmosphere. The two oxidation pathways are nitrification and anaerobic ammonium oxidation (anammox). Nitrification is the oxidation of ammonia (NH3) with oxygen into nitrite followed by the oxidation of nitrite into nitrate. The first step is performed by ammonia-oxidizing microorganisms (e.g., Nitrosomonas and Nitrosococcus) and the second step by nitrite-oxidizing microorganisms (e.g., Nitrobacter). Anammox is a biochemical process of oxidizing ammonium (NH4+) into dinitrogen gas (N2) using nitrite as an electron acceptor. It occurs in the anammoxosome, a membrane bound compartment inside the cytoplasm, of anammox bacteria (e.g., Planctomycetes).

## Reactions
- Nitrogen => Ammonia. 16 ATP + Nitrogen + 8 Reduced ferredoxin + 8 H+ + 16 H2O <=> 16 Orthophosphate + 16 ADP + 8 Oxidized ferredoxin + 2 Ammonia + Hydrogen (R05185, EC 1.18.6.1). Catalysed by nitrogenase iron protein NifH: HLV38_02205.
- Nitrate <=> Nitrite. Nitrite + Acceptor + H2O <=> Nitrate + Reduced acceptor (R00798, EC 1.7.99.-). Catalysed by nitrate reductase (cytochrome): HLV38_02245.
- Nitrate => Nitrite. 2 Ferrocytochrome + Nitrate <=> 2 Ferricytochrome + Nitrite + H2O (R03071, EC 1.9.6.1). Catalysed by nitrate reductase (cytochrome): HLV38_02245.
- Nitrite => Ammonia. Ammonia + 2 H2O + 6 Ferricytochrome c <=> Nitrite + 6 Ferrocytochrome c + 6 H+ (R05712, EC 1.7.2.2). Catalysed by nitrite reductase (cytochrome c-552): HLV38_00915, HLV38_02225.
- Carbamoyl phosphate => Carbamate. ATP + Carbamate <=> ADP + Carbamoyl phosphate (R01395, EC 2.7.2.2). Catalysed by carbamate kinase: arcC (HLV38_01910).
- Ammonia => L-Glutamine. ATP + L-Glutamate + Ammonia <=> ADP + Orthophosphate + L-Glutamine (R00253, EC 6.3.1.2). Catalysed by glutamine synthetase: HLV38_00095, HLV38_01275.
- L-Glutamate <=> Ammonia. L-Glutamate + NADP+ + H2O <=> 2-Oxoglutarate + Ammonia + NADPH + H+ (R00248, EC 1.4.1.4). Catalysed by glutamate dehydrogenase (NADP+): gdhA (HLV38_03310).
- Hydroxylamine => Ammonia. Ammonia + NAD+ + H2O <=> Hydroxylamine + NADH + H+ (R00143, EC 1.7.99.1). Catalysed by hydroxylamine reductase: hcp (HLV38_03795).
